Organism: Thauera phenylacetica B4P. Proteins placed by automatic annotation (unreviewed entries).

Member: lipid IVA 3-deoxy-D-manno-octulosonic acid transferase (EC 2.4.99.12). Genes: C667_16129 (N6ZNW1)
  lipid IVA (E. coli) + CMP-3-deoxy-beta-D-manno-octulosonate = alpha-Kdo-(2->6)-lipid IVA (E. coli) + CMP + H(+) [RHEA:28066]

Pathway: LPS core biosynthesis (bacterial outer membrane biogenesis) in Thauera phenylacetica B4P.
